Pathway: Starch and sucrose metabolism - Candidatus Protofrankia datiscae
KEGG pathway fsy00500
Organism: Candidatus Protofrankia datiscae (Prokaryotes > Bacteria > Actinomycetota > Protofrankia)
Derived from the reference map by orthology, which does not show that the pathway is active here.
Class: Metabolism > Carbohydrate metabolism

Glycogen degradation, glycogen => glucose-6P (module M00855, complete in this genome)
Step 1: Starch => D-Glucose 1-phosphate. Starch + Orthophosphate <=> Amylose + D-Glucose 1-phosphate (R02111, EC 2.4.1.1). Catalysed by glycogen phosphorylase: FsymDg_3799; 4-alpha-glucanotransferase: FsymDg_1490; glycogen debranching enzyme: FsymDg_3795.
Step 2: D-Glucose 1-phosphate <=> D-Glucose 6-phosphate (R08639, EC 5.4.2.2). Catalysed by phosphoglucomutase: FsymDg_1552.

Trehalose biosynthesis, D-glucose-1P => trehalose (module M00565, partly present)
Step 1: D-Glucose 1-phosphate => ADP-glucose. ATP + D-Glucose 1-phosphate <=> Diphosphate + ADP-glucose (R00948, EC 2.7.7.27). Catalysed by glucose-1-phosphate adenylyltransferase: FsymDg_0479.
Step 2: ADP-glucose => Amylose. Reaction R02421. No gene is listed for this step.
Step 3: Amylose <=> Starch (R02110, EC 2.4.1.18). Catalysed by 1,4-alpha-glucan branching enzyme: FsymDg_3817; 1,4-alpha-glucan branching enzyme: FsymDg_3788.
Step 4: Starch => Maltodextrin. Starch + n H2O <=> (n+1) Maltodextrin (R11261, EC 3.2.1.68). Catalysed by isoamylase: FsymDg_2571.
Step 5: Maltodextrin <=> 1-alpha-D-[(1->4)-alpha-D-Glucosyl](n-1)-alpha-D-glucopyranoside (R01824, EC 5.4.99.15). Catalysed by (1->4)-alpha-D-glucan 1-alpha-D-glucosylmutase: FsymDg_2572.
Step 6: 1-alpha-D-[(1->4)-alpha-D-Glucosyl](n-1)-alpha-D-glucopyranoside => alpha,alpha-Trehalose. 1-alpha-D-[(1->4)-alpha-D-Glucosyl](n-1)-alpha-D-glucopyranoside + H2O <=> alpha,alpha-Trehalose + Maltodextrin (R11256, EC 3.2.1.141). Catalysed by maltooligosyltrehalose trehalohydrolase: FsymDg_1848.

Further reactions
* D-Glucose 1-phosphate => UDP-glucose. UTP + D-Glucose 1-phosphate <=> Diphosphate + UDP-glucose (R00289, EC 2.7.7.9). Catalysed by UTP--glucose-1-phosphate uridylyltransferase: FsymDg_4131.
* D-Glucose => D-Glucose 6-phosphate. ATP + D-Glucose <=> ADP + D-Glucose 6-phosphate (R00299, EC 2.7.1.2). Catalysed by glucokinase: FsymDg_3153.
* D-Glucose 6-phosphate <=> D-Fructose 6-phosphate (R00771, EC 5.3.1.9). Catalysed by glucose-6-phosphate isomerase: FsymDg_4480.
* UDP-glucose + D-Glucose 6-phosphate => alpha,alpha'-Trehalose 6-phosphate. UDP-glucose + alpha-D-Glucose 6-phosphate <=> UDP + alpha,alpha'-Trehalose 6-phosphate (R02737, EC 2.4.1.15). Catalysed by trehalose 6-phosphate synthase: FsymDg_2186, FsymDg_4431.
* alpha,alpha'-Trehalose 6-phosphate => alpha,alpha-Trehalose. alpha,alpha'-Trehalose 6-phosphate + H2O <=> alpha,alpha-Trehalose + Orthophosphate (R02778, EC 3.1.3.12). Catalysed by trehalose 6-phosphate phosphatase: FsymDg_4429.
* D-Glucose 1-phosphate + ADP-glucose => alpha-Maltose 1-phosphate. ADP-glucose + D-Glucose 1-phosphate <=> ADP + alpha-Maltose 1-phosphate (R11530, EC 2.4.1.342). Catalysed by alpha-maltose-1-phosphate synthase: FsymDg_0478.
* alpha-Maltose 1-phosphate => Amylose. alpha-Maltose 1-phosphate + Amylose(n) <=> Orthophosphate + Amylose(n+2) (R09994, EC 2.4.99.16). Catalysed by starch synthase (maltosyl-transferring): FsymDg_3814.
* Cellulose => Cellodextrin. Cellulose + H2O <=> Cellulose + Cellodextrin (R11307, EC 3.2.1.4). Catalysed by endoglucanase: FsymDg_0880, FsymDg_1544, FsymDg_1546.
* Cellodextrin <=> Cellobiose (R11308, EC 3.2.1.4). Catalysed by endoglucanase: FsymDg_0880, FsymDg_1544, FsymDg_1546.
* Starch <=> Dextrin + Maltose (R02112, EC 3.2.1.1). Catalysed by maltose alpha-D-glucosyltransferase / alpha-amylase: FsymDg_3815.
* Maltose => D-Glucose. Maltose + H2O <=> 2 D-Glucose (R00028, EC 3.2.1.20). Catalysed by alpha-glucosidase: FsymDg_1484.
* Maltose <=> alpha,alpha-Trehalose (R01557, EC 5.4.99.16). Catalysed by maltose alpha-D-glucosyltransferase / alpha-amylase: FsymDg_3815.
* Maltose => D-Glucose + Amylose. Amylose + n D-Glucose <=> n Maltose (R05196, EC 2.4.1.25). Catalysed by 4-alpha-glucanotransferase: FsymDg_1490.
* Maltose => alpha-Maltose 1-phosphate. ATP + Maltose <=> ADP + alpha-Maltose 1-phosphate (R09945, EC 2.7.1.175). Catalysed by maltokinase: FsymDg_3816.
* Maltodextrin => Maltose. Maltodextrin + H2O <=> Maltose (R11262, EC 3.2.1.1). Catalysed by maltose alpha-D-glucosyltransferase / alpha-amylase: FsymDg_3815.
* Sucrose => D-Glucose + D-Fructose. Sucrose + H2O <=> D-Fructose + D-Glucose (R00801, EC 3.2.1.20). Catalysed by alpha-glucosidase: FsymDg_1484.

Modules complete in this genome
* Glycogen degradation, glycogen => glucose-6P (M00855)
